Path2Models BMID000000141973: genome-scale metabolic model of Rickettsia parkeri (strain Portsmouth)
Generated automatically from KEGG and MetaCyc with the SuBliMinaL Toolbox for the Path2Models project (PMID 24180668). The file also holds 490 placeholder transport steps without genes, one for each metabolite, which are not listed.

The model has 361 reactions, 923 metabolites and 188 genes. Metabolites by compartment: intracellular 446, extracellular 444, biomass 33.
The model assigns no subsystems; reactions are grouped by the KEGG pathway of their KEGG reaction, so a group may be only a fragment of its pathway. Arrows are two-way because the pipeline did not curate directions.

Subsystems (reactions, genes):
- Fatty acid biosynthesis: 42, 7
- Purine metabolism: 27, 23
- Pyrimidine metabolism: 26, 25
- Citrate cycle (TCA cycle): 22, 18
- Aminoacyl-tRNA biosynthesis: 22, 25
- Folate biosynthesis: 20, 9
- Ubiquinone and other terpenoid-quinone biosynthesis: 19, 9
- Carbon fixation pathways in prokaryotes: 17, 24
- Pyruvate metabolism: 15, 17
- One carbon pool by folate: 15, 6
- Valine, leucine and isoleucine degradation: 13, 13
- Peptidoglycan biosynthesis: 13, 9
- Lysine biosynthesis: 11, 10
- Porphyrin and chlorophyll metabolism: 11, 11
- Glyoxylate and dicarboxylate metabolism: 10, 9
- Fatty acid degradation: 10, 3
- Butanoate metabolism: 10, 17
- Glycine, serine and threonine metabolism: 10, 8
- Glycerophospholipid metabolism: 10, 8
- Lipopolysaccharide biosynthesis: 10, 9
- Biotin metabolism: 10, 5
- Carbon fixation in photosynthetic organisms: 8, 5
- Alanine, aspartate and glutamate metabolism: 8, 3
- Valine, leucine and isoleucine biosynthesis: 8, 2
- Reactions with no subsystem: 7, 13
- Biosynthesis of unsaturated fatty acids: 7, 5
- Fatty acid elongation: 7, 2
- Arginine and proline metabolism: 7, 4
- Cysteine and methionine metabolism: 7, 4
- Phenylalanine, tyrosine and tryptophan biosynthesis: 7, 1
- Amino sugar and nucleotide sugar metabolism: 7, 5
- Glycolysis / Gluconeogenesis: 6, 8
- Cyanoamino acid metabolism: 6, 2
- Methane metabolism: 5, 7
- D-Glutamine and D-glutamate metabolism: 5, 5
- Nitrogen metabolism: 5, 3
- Propanoate metabolism: 4, 5
- Lysine degradation: 4, 4
- Terpenoid backbone biosynthesis: 4, 4
- Phenylalanine metabolism: 4, 1
- Glutathione metabolism: 4, 3
- Starch and sucrose metabolism: 4, 2
- Lipoic acid metabolism: 4, 2
- Tryptophan metabolism: 3, 3
- Synthesis and degradation of ketone bodies: 3, 5
- Benzoate degradation: 3, 3
- Pantothenate and CoA biosynthesis: 3, 3
- Glucosinolate biosynthesis: 3, 1
- Tyrosine metabolism: 3, 1
- Selenocompound metabolism: 3, 3
- Inositol phosphate metabolism: 3, 1
- Pentose phosphate pathway: 2, 2
- Tropane, piperidine and pyridine alkaloid biosynthesis: 2, 1
- Isoquinoline alkaloid biosynthesis: 2, 1
- D-Alanine metabolism: 2, 2
- Streptomycin biosynthesis: 2, 2
- Nicotinate and nicotinamide metabolism: 2, 4
- Sulfur metabolism: 2, 1
- Taurine and hypotaurine metabolism: 1, 2
- Polycyclic aromatic hydrocarbon degradation: 1, 1
- Novobiocin biosynthesis: 1, 1
- Pentose and glucuronate interconversions: 1, 1
- Ascorbate and aldarate metabolism: 1, 1
- Fructose and mannose metabolism: 1, 1
- Polyketide sugar unit biosynthesis: 1, 1
- Glycerolipid metabolism: 1, 1
- Zeatin biosynthesis: 1, 1
- Phenylpropanoid biosynthesis: 1, 1
- Toluene degradation: 1, 1

Biomass reaction BIOMASS_REACTION: glycine + L-tyrosine zwitterion + L-aspartate(1-) + L-lysinium(1+) + L-threonine zwitterion + L-isoleucine zwitterion + L-leucine zwitterion + L-valine zwitterion + L-argininium(1+) + L-asparagine zwitterion + glutamate(1-) + L-glutamine zwitterion + L-proline + L-histidine zwitterion + L-alanine zwitterion + L-serine + L-cysteine zwitterion + L-methionine zwitterion + L-phenylalanine + L-tryptophan zwitterion + AMP + GMP(3-) + CMP + UMP(2-) + dAMP + dGMP(2-) + dCMP(2-) + dTMP + glycogen + ATP => ADP + phosphate + biomass